# Lipoic acid metabolism - Oceanobacillus sp. 143
KEGG pathway ocb00785
Organism: Oceanobacillus sp. 143 (Prokaryotes > Bacteria > Bacillati > Bacillota)
Derived from the reference map by orthology, which does not show that the pathway is active here.
Class: Metabolism > Metabolism of cofactors and vitamins

Glycine cleavage system (module M00621, partly present):
Step 1: Glycine + Lipoylprotein => [Protein]-S8-aminomethyldihydrolipoyllysine + CO2. Reaction R03425. No gene is listed for this step.
Step 2: [Protein]-S8-aminomethyldihydrolipoyllysine + Tetrahydrofolate <=> Dihydrolipoylprotein + 5,10-Methylenetetrahydrofolate + Ammonia (R04125, EC 2.1.2.10). Catalysed by glycine cleavage system T protein (aminomethyltransferase): gcvT (CV093_11745).
Step 3: Dihydrolipoylprotein <=> Lipoylprotein. Dihydrolipoylprotein + NAD+ <=> Lipoylprotein + NADH + H+ (R03815, EC 1.8.1.4). Catalysed by dihydrolipoyl dehydrogenase: lpdA (CV093_08935).
Step 4: From the substrate of step 2: Glycine + Tetrahydrofolate => Ammonia + 5,10-Methylenetetrahydrofolate. Glycine + Tetrahydrofolate + NAD+ <=> 5,10-Methylenetetrahydrofolate + Ammonia + CO2 + NADH + H+ (R01221, EC 1.4.1.27). Catalysed by dihydrolipoyl dehydrogenase: lpdA; glycine cleavage system T protein (aminomethyltransferase): gcvT; glycine cleavage system H protein: gcvH (CV093_14360).

Further reactions:
  Pyruvate + Thiamin diphosphate => 2-(alpha-Hydroxyethyl)thiamine diphosphate. Pyruvate + Thiamin diphosphate <=> 2-(alpha-Hydroxyethyl)thiamine diphosphate + CO2 (R00014, EC 1.2.4.1). Catalysed by pyruvate dehydrogenase E1 component subunit beta: CV093_08925.
  2-(alpha-Hydroxyethyl)thiamine diphosphate + Enzyme N6-(lipoyl)lysine <=> [Dihydrolipoyllysine-residue acetyltransferase] S-acetyldihydrolipoyllysine + Thiamin diphosphate (R03270, EC 1.2.4.1). Catalysed by pyruvate dehydrogenase E1 component subunit beta: CV093_08925.
  [Dihydrolipoyllysine-residue acetyltransferase] S-acetyldihydrolipoyllysine => Acetyl-CoA + Enzyme N6-(dihydrolipoyl)lysine. Acetyl-CoA + Enzyme N6-(dihydrolipoyl)lysine <=> CoA + [Dihydrolipoyllysine-residue acetyltransferase] S-acetyldihydrolipoyllysine (R02569, EC 2.3.1.12). Catalysed by pyruvate dehydrogenase E2 component (dihydrolipoyllysine-residue acetyltransferase): CV093_08930.
  Enzyme N6-(dihydrolipoyl)lysine <=> Enzyme N6-(lipoyl)lysine. Enzyme N6-(dihydrolipoyl)lysine + NAD+ <=> Enzyme N6-(lipoyl)lysine + NADH + H+ (R07618, EC 1.8.1.4). Catalysed by dihydrolipoyl dehydrogenase: lpdA.
  (R)-Lipoate => Lipoyl-AMP. ATP + (R)-Lipoate <=> Diphosphate + Lipoyl-AMP (R07770, EC 6.3.1.20). Catalysed by lipoate---protein ligase: CV093_07755.
  Octanoic acid => [Lipoyl-carrier protein E2]-N6-octanoyl-L-lysine. ATP + Octanoic acid + Lipoyl-carrier protein E2 <=> [Lipoyl-carrier protein E2]-N6-octanoyl-L-lysine + AMP + Diphosphate (R12429, EC 6.3.1.20). Catalysed by lipoate---protein ligase: CV093_07755.
  (R)-Lipoate => Lipoylprotein. ATP + (R)-Lipoate + Glycine cleavage system H <=> Lipoylprotein + AMP + Diphosphate (R12433, EC 6.3.1.20). Catalysed by lipoate---protein ligase: CV093_07755.
  Dihydrolipoate => Dihydrolipoyl-AMP. ATP + Dihydrolipoate <=> Dihydrolipoyl-AMP + Diphosphate (R12434). Catalysed by lipoate---protein ligase: CV093_07755.
  (R)-Lipoate => Enzyme N6-(lipoyl)lysine. ATP + (R)-Lipoate + Lipoyl-carrier protein E2 <=> Enzyme N6-(lipoyl)lysine + AMP + Diphosphate (R12449, EC 6.3.1.20). Catalysed by lipoate---protein ligase: CV093_07755.
